N-acetylmuramate degradation in Ureibacillus acetophenoni

Class: Amino-sugar metabolism. Proteins placed by automatic annotation (unreviewed entries).

Member: N-acetylmuramic acid 6-phosphate etherase (EC 4.2.1.126). Genes: murQ (SAMN05877842_10332, A0A285U9X0)
  N-acetyl-D-muramate 6-phosphate + H2O = N-acetyl-D-glucosamine 6-phosphate + (R)-lactate [RHEA:26410]
